CTP biosynthesis via de novo pathway in Nicotiana sylvestris

Class: Pyrimidine metabolism. Proteins placed by automatic annotation (unreviewed entries).

Sub-pathway: CTP from UDP
Step 2 of 2: CTP synthase (glutamine hydrolyzing) (EC 6.3.4.2). Genes: LOC104219222 (A0A1U7VJT8), LOC104228895 (A0A1U7WYJ6), LOC104236845 (A0A1U7XE66)
  UTP + L-glutamine + ATP + H2O = CTP + L-glutamate + ADP + phosphate + 2 H(+) [RHEA:26426]

Not placed at a step:
Other members. Genes: LOC104228516 (A0A1U7WH70), LOC104248417 (A0A1U7YW42)
